# Photosynthesis > photophosphorylation > photosystem II > PS-II complex > component PsbZ

Organism: Secale cereale
Source: MapMan bin assignment (PLAZA 5.0)

Genes assigned to this bin (4):
- GWHGASIY042242
- GWHGASIY019662
- GWHGASIY001671
- GWHGASIY019889

Identifier: 1.1.1.2.14
Parent bin: Photosynthesis > photophosphorylation > photosystem II > PS-II complex
